Atrazine degradation - Nitrosospira sp. NRS527
KEGG pathway niz00791
Organism: Nitrosospira sp. NRS527 (Prokaryotes > Bacteria > Betaproteobacteria > Nitrosospira)
Projected from a reference pathway through KEGG orthologs, so not all of it need apply to this organism.
Class: Metabolism > Xenobiotics biodegradation and metabolism

## Reactions
Urea => CO2. Urea + H2O <=> CO2 + 2 Ammonia (R00131, EC 3.5.1.5). Catalysed by urease subunit alpha: NNRS527_01287; urease subunit beta: NNRS527_01286; urease subunit gamma: NNRS527_01285.
Urea => Urea-1-carboxylate. ATP + Urea + HCO3- <=> ADP + Orthophosphate + Urea-1-carboxylate (R00774, EC 6.3.4.6). Catalysed by urea/guanidine carboxylase: NNRS527_00993.
Urea-1-carboxylate => CO2. Urea-1-carboxylate + H2O <=> 2 CO2 + 2 Ammonia (R00005, EC 3.5.1.54). Catalysed by allophanate hydrolase: NNRS527_00994.
Urea => HCO3-. Urea + 2 H2O <=> HCO3- + 2 Ammonia (R13420, EC 3.5.1.5). Catalysed by urease subunit alpha: NNRS527_01287; urease subunit beta: NNRS527_01286; urease subunit gamma: NNRS527_01285.
Biuret => Urea-1-carboxylate. Biuret + H2O <=> Urea-1-carboxylate + Ammonia (R05563, EC 3.5.1.84). Catalysed by biuret amidohydrolase: NNRS527_03193.
ATP + Guanidine + HCO3- <=> ADP + Orthophosphate + Carboxyguanidine (R13626, EC 6.3.4.26). Catalysed by urea/guanidine carboxylase: NNRS527_00993.
Carboxyguanidine + H2O <=> Urea-1-carboxylate + Ammonia (R13628, EC 3.5.1.140). Catalysed by carboxyguanidine deiminase: NNRS527_00991; carboxyguanidine deiminase: NNRS527_00992.
